A KEGG organism pathway
Organism: Pelotomaculum thermopropionicum (Prokaryotes > Bacteria > Clostridia > Pelotomaculum)
Derived from the reference map by orthology, which does not show that the pathway is active here.

[Reactions]
* trans-3-Chloro-2-propene-1-ol => trans-3-Chloroallyl aldehyde. trans-3-Chloro-2-propene-1-ol + NAD+ <=> trans-3-Chloroallyl aldehyde + NADH + H+ (R05233, EC 1.1.1.1). Catalysed by acetaldehyde dehydrogenase / alcohol dehydrogenase: PTH_1584; alcohol dehydrogenase: EutG (PTH_0606).
* cis-3-Chloro-2-propene-1-ol => cis-3-Chloroallyl aldehyde. cis-3-Chloro-2-propene-1-ol + NAD+ <=> cis-3-Chloroallyl aldehyde + NADH + H+ (R05234, EC 1.1.1.1). Catalysed by acetaldehyde dehydrogenase / alcohol dehydrogenase: PTH_1584; alcohol dehydrogenase: EutG.

The pathway described above: Chloroalkane and chloroalkene degradation - Pelotomaculum thermopropionicum
KEGG pathway pth00625
Class: Metabolism > Xenobiotics biodegradation and metabolism
